Organism: Eragrostis curvula
Source: MapMan bin assignment (PLAZA 5.0)

Genes assigned to this bin (1):
- EJB05_20134

MapMan bin: RNA processing > pre-mRNA splicing > spliceosome-associated non-snRNP MOS4-associated complex (MAC) > associated components > component SKIP/MAC6
Identifier: 16.2.5.2.2
Parent bin: RNA processing > pre-mRNA splicing > spliceosome-associated non-snRNP MOS4-associated complex (MAC) > associated components
